Organism: Rattus norvegicus (translated from human by orthology)
Evidence: text mining, prediction, high-throughput screens or automatic expansion of pathway diagrams; not curated as such by hand

Text-mined or predicted regulation:
Transcription factors without a cited paper, each regulates transcription of [this gene product]: A0A8I5ZMQ8, E2f6, Ebf1, Myc, Rad21 [ENCODE-distal]; Fos, Hnf4a, Tfap2c [PAZAR, DoRothEA confidence D]

Target: Arhgef25
Identifier: Q6P720
Protein name: Rho guanine nucleotide exchange factor 25